Organism: Oryza brachyantha
Source: MapMan bin assignment (PLAZA 5.0)

Genes assigned to this bin (2):
- OB02G16730
- OB03G17280

MapMan bin: Protein modification > glycosylation > N-linked glycosylation > dolichol-phosphate biosynthesis > cis-prenyltransferase (LEW1)
Identifier: 18.1.1.1.3
Parent bin: Protein modification > glycosylation > N-linked glycosylation > dolichol-phosphate biosynthesis
